Organism: Coprothermobacter proteolyticus DSM 5265. Proteins placed by automatic annotation (unreviewed entries).

Sub-pathway: N-formimidoyl-L-glutamate from L-histidine
Step 2 of 3: urocanate hydratase (EC 4.2.1.49). Genes: hutU (COPRO5265_1037, B5Y9A8)
  4-imidazolone-5-propanoate = trans-urocanate + H2O [RHEA:13101]

Not placed at a step:
Other members. Genes: ftcD (COPRO5265_1036, B5Y9A7)

Pathway: L-histidine degradation into L-glutamate (amino-acid degradation) in Coprothermobacter proteolyticus DSM 5265.
